Pathway: Glycine, serine and threonine metabolism - Xylanibacter ruminicola
KEGG pathway pru00260
Organism: Xylanibacter ruminicola (Prokaryotes > Bacteria > Bacteroidota > Xylanibacter)
Derived from the reference map by orthology, which does not show that the pathway is active here.
Class: Metabolism > Amino acid metabolism

## Serine biosynthesis, glycerate-3P => serine (module M00020, complete in this genome)
1. 3-Phospho-D-glycerate <=> 3-Phosphonooxypyruvate. 3-Phospho-D-glycerate + NAD+ <=> 3-Phosphonooxypyruvate + NADH + H+ (R01513, EC 1.1.1.95). Catalysed by D-3-phosphoglycerate dehydrogenase / 2-oxoglutarate reductase: serA (PRU_1036).
2. 3-Phosphonooxypyruvate <=> O-Phospho-L-serine. O-Phospho-L-serine + 2-Oxoglutarate <=> 3-Phosphonooxypyruvate + L-Glutamate (R04173, EC 2.6.1.52). Catalysed by phosphoserine aminotransferase: serC (PRU_1038).
3. O-Phospho-L-serine => L-Serine. O-Phospho-L-serine + H2O <=> L-Serine + Orthophosphate (R00582, EC 3.1.3.3). Catalysed by phosphoserine phosphatase: serB (PRU_1999).

## Glycine cleavage system (module M00621, complete in this genome)
1. Glycine + Lipoylprotein <=> [Protein]-S8-aminomethyldihydrolipoyllysine + CO2 (R03425, EC 1.4.4.2). Catalysed by glycine cleavage system P protein (glycine dehydrogenase) subunit 1: gcvP1 (PRU_2046); glycine cleavage system P protein (glycine dehydrogenase) subunit 2: gcvP2 (PRU_2045).
2. [Protein]-S8-aminomethyldihydrolipoyllysine + Tetrahydrofolate <=> Dihydrolipoylprotein + 5,10-Methylenetetrahydrofolate + Ammonia (R04125, EC 2.1.2.10). Catalysed by glycine cleavage system T protein (aminomethyltransferase): gcvT (PRU_2048).
3. Dihydrolipoylprotein => Lipoylprotein. Dihydrolipoylprotein + NAD+ <=> Lipoylprotein + NADH + H+ (R03815, EC 1.8.1.4). Catalysed by dihydrolipoyl dehydrogenase: PRU_2044.
4. From the substrate of step 2: Glycine + Tetrahydrofolate => Ammonia + 5,10-Methylenetetrahydrofolate. Glycine + Tetrahydrofolate + NAD+ <=> 5,10-Methylenetetrahydrofolate + Ammonia + CO2 + NADH + H+ (R01221, EC 1.4.1.27). Catalysed by glycine cleavage system P protein (glycine dehydrogenase) subunit 1: gcvP1; glycine cleavage system P protein (glycine dehydrogenase) subunit 2: gcvP2; dihydrolipoyl dehydrogenase: PRU_2044; glycine cleavage system T protein (aminomethyltransferase): gcvT; glycine cleavage system H protein: gcvH (PRU_2047).

## Threonine biosynthesis, aspartate => homoserine => threonine (module M00018, partly present)
1. L-Aspartate => 4-Phospho-L-aspartate. ATP + L-Aspartate <=> ADP + 4-Phospho-L-aspartate (R00480, EC 2.7.2.4). Catalysed by aspartate kinase: lysC (PRU_0480); bifunctional aspartokinase / homoserine dehydrogenase 1: thrA (PRU_1016).
2. 4-Phospho-L-aspartate => L-Aspartate 4-semialdehyde. L-Aspartate 4-semialdehyde + Orthophosphate + NADP+ <=> 4-Phospho-L-aspartate + NADPH + H+ (R02291, EC 1.2.1.11). Catalysed by aspartate-semialdehyde dehydrogenase: asd (PRU_0050).
3. L-Aspartate 4-semialdehyde <=> L-Homoserine. L-Homoserine + NAD+ <=> L-Aspartate 4-semialdehyde + NADH + H+ (R01773, EC 1.1.1.3). Catalysed by bifunctional aspartokinase / homoserine dehydrogenase 1: thrA. Alternatively: L-Homoserine + NADP+ <=> L-Aspartate 4-semialdehyde + NADPH + H+ (R01775, EC 1.1.1.3). Catalysed by bifunctional aspartokinase / homoserine dehydrogenase 1: thrA.
4. L-Homoserine => O-Phospho-L-homoserine. Reaction R01771. No gene is listed for this step.
5. O-Phospho-L-homoserine => L-Threonine. O-Phospho-L-homoserine + H2O <=> L-Threonine + Orthophosphate (R01466, EC 4.2.3.1). Catalysed by threonine synthase: thrC (PRU_1018).

## Further reactions
  Glycine <=> L-Serine. 5,10-Methylenetetrahydrofolate + Glycine + H2O <=> Tetrahydrofolate + L-Serine (R00945, EC 2.1.2.1). Catalysed by glycine hydroxymethyltransferase: glyA (PRU_0635).
  L-Threonine <=> Glycine. L-Threonine <=> Glycine + Acetaldehyde (R00751, EC 4.1.2.48). Catalysed by threonine aldolase: PRU_2214.
  Glycine <=> L-Allothreonine. L-Allothreonine <=> Glycine + Acetaldehyde (R06171, EC 4.1.2.48). Catalysed by threonine aldolase: PRU_2214.
  L-Allothreonine => L-2-Amino-3-oxobutanoic acid. L-Allothreonine + NADP+ <=> L-2-Amino-3-oxobutanoic acid + NADPH + H+ (R10851, EC 1.1.1.381). Catalysed by 3-hydroxy acid dehydrogenase / malonic semialdehyde reductase: PRU_0488.
  L-Serine => Phosphatidylserine. CDP-diacylglycerol + L-Serine <=> CMP + Phosphatidylserine (R01800, EC 2.7.8.8). Catalysed by CDP-diacylglycerol---serine O-phosphatidyltransferase: PRU_1894.
  L-Serine => L-Tryptophan. L-Serine + Indoleglycerol phosphate <=> L-Tryptophan + D-Glyceraldehyde 3-phosphate + H2O (R02722, EC 4.2.1.20). Catalysed by tryptophan synthase alpha chain: trpA (PRU_1460); tryptophan synthase beta chain: trpB (PRU_1454); tryptophan synthase beta chain: PRU_1351.
  D-Glycerate <=> Hydroxypyruvate. D-Glycerate + NAD+ <=> Hydroxypyruvate + NADH + H+ (R01388, EC 1.1.1.29). Catalysed by glycerate dehydrogenase: hprA (PRU_0689).
  D-Glycerate => 2-Phospho-D-glycerate. D-Glycerate + ATP <=> 2-Phospho-D-glycerate + ADP (R08572, EC 2.7.1.165). Catalysed by glycerate 2-kinase: PRU_1696.
  2-Phospho-D-glycerate <=> 3-Phospho-D-glycerate (R01518, EC 5.4.2.12). Catalysed by 2,3-bisphosphoglycerate-independent phosphoglycerate mutase: gpmI (PRU_2355); 2,3-bisphosphoglycerate-independent phosphoglycerate mutase: PRU_1017.

## Modules complete in this genome
  Serine biosynthesis, glycerate-3P => serine (M00020)
  Glycine cleavage system (M00621)
